Entner-Doudoroff pathway in Pseudochrobactrum algeriensis

Genome GCF_018436245.1 (Alphaproteobacteria); 1 of 1 orthologous groups present.

- Eda, 2-keto-3-deoxy-6-phosphogluconate aldolase (COG0800; EC 4.1.2.14): KHQ09_RS13430 (WP_116088801.1, 212 aa), KHQ09_RS14555 (WP_213598998.1, 213 aa)
